Organism: Temnothorax curvispinosus. Proteins placed by automatic annotation (unreviewed entries).

Sub-pathway: acetoacetyl-CoA from succinyl-CoA
Step 1 of 1: 3-oxoacid CoA-transferase (EC 2.8.3.5). Genes: LOC112459018 (A0A6J1QBE3)
  a 3-oxo acid + succinyl-CoA = a 3-oxoacyl-CoA + succinate [RHEA:24564]

Pathway: succinyl-CoA degradation (ketone metabolism) in Temnothorax curvispinosus.
